# Glutathione metabolism - Nitrospira sp. KM1
KEGG pathway nif00480
Organism: Nitrospira sp. KM1 (Prokaryotes > Bacteria > Nitrospirota > Nitrospira)
Derived from the reference map by orthology, which does not show that the pathway is active here.
Only part of this genome's gene assignments is listed here.
Class: Metabolism > Metabolism of other amino acids

Reactions
* Glutathione => Glutathione disulfide. Hydrogen peroxide + 2 Glutathione <=> Glutathione disulfide + 2 H2O (R00274, EC 1.11.1.9). Catalysed by glutathione peroxidase: gpo (W02_35220), W02_40820.
* Cys-Gly => Glycine + L-Cysteine. Cys-Gly + H2O <=> L-Cysteine + Glycine (R00899, EC 3.4.11.1). Catalysed by leucyl aminopeptidase: pepA (W02_25400).
* R-S-Cysteinylglycine => S-Substituted L-cysteine + Glycine. R-S-Cysteinylglycine + H2O <=> S-Substituted L-cysteine + Glycine (R04951, EC 3.4.11.1). Catalysed by leucyl aminopeptidase: pepA.
* NADP+ => NADPH. Isocitrate + NADP+ <=> 2-Oxoglutarate + CO2 + NADPH + H+ (R00267, EC 1.1.1.42). Catalysed by isocitrate dehydrogenase: idh (W02_30330).
* NADP+ => NADPH. 6-Phospho-D-gluconate + NADP+ <=> D-Ribulose 5-phosphate + CO2 + NADPH + H+ (R01528, EC 1.1.1.44). Catalysed by 6-phosphogluconate dehydrogenase: gnd (W02_09930).
* NADP+ => NADPH. beta-D-Glucose 6-phosphate + NADP+ <=> D-Glucono-1,5-lactone 6-phosphate + NADPH + H+ (R02736, EC 1.1.1.363, 1.1.1.49). Catalysed by glucose-6-phosphate 1-dehydrogenase: zwf1 (W02_09940), zwf (W02_27410), zwf2 (W02_36090), zwf4 (W02_42970).
